External stimuli response > pathogen > effector-triggered immunity (ETI) network > transcriptional regulator (MOS9)
Oryza sativa Japonica Group, MapMan bin assignment (MapMan store resource 541)

Identifier: 26.9.2.7
Parent bin: External stimuli response > pathogen > effector-triggered immunity (ETI) network

Genes assigned to this bin (1):
- LOC4332140 (uncharacterized LOC4332140)
